Degradation of flavonoids - Bordetella flabilis
KEGG pathway bfz00946
Organism: Bordetella flabilis (Prokaryotes > Bacteria > Betaproteobacteria > Bordetella)
Derived from the reference map by orthology, which does not show that the pathway is active here.
Class: Metabolism > Biosynthesis of other secondary metabolites

Reactions:
* Daidzin => Daidzein. Daidzin + H2O <=> Daidzein + beta-D-Glucose (R13051, EC 3.2.1.21). Catalysed by beta-glucosidase: BAU07_17585.
* Genistin => Genistein. Genistin + H2O <=> Genistein + beta-D-Glucose (R13052, EC 3.2.1.21). Catalysed by beta-glucosidase: BAU07_17585.
* Isoquercitrin => Quercetin. Isoquercitrin + H2O <=> Quercetin + beta-D-Glucose (R13065, EC 3.2.1.21). Catalysed by beta-glucosidase: BAU07_17585.
* Naringenin 7-O-beta-D-glucoside => Naringenin. Naringenin 7-O-beta-D-glucoside + H2O <=> Naringenin + beta-D-Glucose (R13081, EC 3.2.1.21). Catalysed by beta-glucosidase: BAU07_17585.
